# Protein homeostasis > ubiquitin-proteasome system > ubiquitin-fold protein conjugation > RUB/NEDD8 conjugation (neddylation) > RUB activating E1 heterodimer > large component ECR1

Organism: Marchantia polymorpha
Source: MapMan bin assignment (PLAZA 5.0)

Genes assigned to this bin (1):
- Mapoly0032s0081

Identifier: 19.2.2.3.2.1
Parent bin: Protein homeostasis > ubiquitin-proteasome system > ubiquitin-fold protein conjugation > RUB/NEDD8 conjugation (neddylation) > RUB activating E1 heterodimer
